Pathway: Propanoate metabolism - Arcanobacterium wilhelmae
KEGG pathway awl00640
Organism: Arcanobacterium wilhelmae (Prokaryotes > Bacteria > Actinomycetota > Arcanobacterium)
Genes are placed on KEGG's reference pathway by orthology. The organism may not use every step.
Class: Metabolism > Carbohydrate metabolism

Reactions:
* Propanoyl-CoA => (S)-Methylmalonyl-CoA. ATP + Propanoyl-CoA + HCO3- <=> ADP + Orthophosphate + (S)-Methylmalonyl-CoA (R01859, EC 6.4.1.3). Catalysed by acetyl-CoA/propionyl-CoA/long-chain acyl-CoA carboxylase, biotin carboxylase, biotin carboxyl carrier protein: P8A24_02730.
* Propanoyl phosphate <=> Propanoyl-CoA. Propanoyl-CoA + Orthophosphate <=> Propanoyl phosphate + CoA (R00921, EC 2.3.1.8). Catalysed by phosphate acetyltransferase: pta (P8A24_02645).
* 2-Oxobutanoate <=> Propanoyl-CoA. 2-Oxobutanoate + CoA <=> Propanoyl-CoA + Formate (R06987, EC 2.3.1.54). Catalysed by formate C-acetyltransferase: pflB (P8A24_06365).
* Enzyme N6-(dihydrolipoyl)lysine => Enzyme N6-(lipoyl)lysine. Enzyme N6-(dihydrolipoyl)lysine + NAD+ <=> Enzyme N6-(lipoyl)lysine + NADH + H+ (R07618, EC 1.8.1.4). Catalysed by dihydrolipoyl dehydrogenase: lpdA (P8A24_05305).
* Propanoate <=> Propanoyl phosphate. ATP + Propanoate <=> ADP + Propanoyl phosphate (R01353, EC 2.7.2.1). Catalysed by acetate kinase: P8A24_02640.
* Acetyl-CoA => Malonyl-CoA. ATP + Acetyl-CoA + HCO3- <=> ADP + Orthophosphate + Malonyl-CoA (R00742, EC 6.4.1.2). Catalysed by acetyl-CoA/propionyl-CoA/long-chain acyl-CoA carboxylase, biotin carboxylase, biotin carboxyl carrier protein: P8A24_02730.
* 2-Hydroxybutanoic acid <=> 2-Oxobutanoate. 2-Hydroxybutanoic acid + NAD+ <=> 2-Oxobutanoate + NADH + H+ (R01000, EC 1.1.1.27). Catalysed by L-lactate dehydrogenase: P8A24_03150, P8A24_03320.
* Propane-1,2-diol <=> (S)-Lactaldehyde. Propane-1,2-diol + NAD+ <=> (S)-Lactaldehyde + NADH + H+ (R02257, EC 1.1.1.77). Catalysed by lactaldehyde reductase: fucO (P8A24_00405).
